# Taurine and hypotaurine metabolism - Alterisphingorhabdus coralli
KEGG pathway acoa00430
Organism: Alterisphingorhabdus coralli (Prokaryotes > Bacteria > Alphaproteobacteria > Alterisphingorhabdus)
Genes are placed on KEGG's reference pathway by orthology. The organism may not use every step.
Only part of this genome's gene assignments is listed here.
Class: Metabolism > Metabolism of other amino acids

[Reactions]
L-Alanine <=> Pyruvate. L-Alanine + NAD+ + H2O <=> Pyruvate + Ammonia + NADH + H+ (R00396, EC 1.4.1.1). Catalysed by alanine dehydrogenase: ald (RB602_02000).
